A KEGG organism pathway
Organism: Lotus japonicus (Eukaryotes > Plants > Eudicots > Pea family)
Genes are placed on KEGG's reference pathway by orthology. The organism may not use every step.

Reactions:
* 5-Carboxy-2-pentenoyl-CoA => (3S)-3-Hydroxyadipyl-CoA. 5-Carboxy-2-pentenoyl-CoA + H2O <=> (3S)-3-Hydroxyadipyl-CoA (R06942, EC 4.2.1.17). Catalysed by enoyl-CoA hydratase: Lj2g3v3054260.1.
* (3S)-3-Hydroxyadipyl-CoA => 3-Oxoadipyl-CoA. (3S)-3-Hydroxyadipyl-CoA + NAD+ <=> 3-Oxoadipyl-CoA + NADH + H+ (R06941, EC 1.1.1.157). Catalysed by 3-hydroxybutyryl-CoA dehydrogenase: Lj3g3v0429510.1.
* Phenylpyruvate <=> L-Phenylalanine. L-Phenylalanine + 2-Oxoglutarate <=> Phenylpyruvate + L-Glutamate (R00694, EC 2.6.1.1, 2.6.1.5, 2.6.1.9). Catalysed by aspartate aminotransferase, chloroplastic: Lj5g3v0527640.1; tyrosine aminotransferase: Lj3g3v0428970.1; histidinol-phosphate aminotransferase: Lj2g3v2114150.1; aspartate aminotransferase, cytoplasmic: Lj1g3v2050900.1; aspartate aminotransferase, mitochondrial: Lj3g3v1517550.1, Lj3g3v1517550.2; bifunctional aspartate aminotransferase and glutamate/aspartate-prephenate aminotransferase: Lj6g3v0527170.1, Lj4g3v2819890.1.
* Phenylpyruvate => 2-Hydroxyphenylacetate. Phenylpyruvate + Oxygen <=> 2-Hydroxyphenylacetate + CO2 (R01372, EC 1.13.11.27). Catalysed by 4-hydroxyphenylpyruvate dioxygenase: Lj0g3v0141879.1.
* Phenylpyruvate <=> 2-Hydroxy-3-phenylpropenoate (R01378, EC 5.3.2.1). Catalysed by phenylpyruvate tautomerase: Lj4g3v2139180.1, Lj0g3v0322299.1.
* 2-Phenylacetamide => Phenylacetic acid. 2-Phenylacetamide + H2O <=> Phenylacetic acid + Ammonia (R02540, EC 3.5.1.4). Catalysed by amidase: Lj5g3v1484550.2, Lj4g3v2603600.1, Lj0g3v0159229.1, Lj6g3v2130130.1, Lj5g3v1484550.1.
* L-Phenylalanine => trans-Cinnamate. L-Phenylalanine <=> trans-Cinnamate + Ammonia (R00697, EC 4.3.1.24). Catalysed by phenylalanine ammonia-lyase: Lj0g3v0121549.1, Lj2g3v3339740.1, Lj0g3v0350889.1, Lj1g3v4590760.1, Lj1g3v4590760.2, Lj1g3v4590760.3, Lj1g3v4590770.1, Lj1g3v4590840.1, Lj1g3v4590850.1, Lj1g3v4590850.2, Lj3g3v0602620.1, Lj3g3v0602630.1, Lj3g3v0602630.2, Lj5g3v1811400.1, Lj5g3v0659760.1.
* L-Phenylalanine => Phenethylamine. L-Phenylalanine <=> Phenethylamine + CO2 (R00699, EC 4.1.1.28). Catalysed by aromatic-L-amino-acid/L-tryptophan decarboxylase: Lj6g3v1679480.1, Lj0g3v0211149.1, Lj1g3v4528440.1.
* Phenethylamine <=> Phenylacetaldehyde. Phenethylamine + Oxygen + H2O <=> Phenylacetaldehyde + Ammonia + Hydrogen peroxide (R02613, EC 1.4.3.21). Catalysed by primary-amine oxidase: Lj0g3v0278169.1, Lj0g3v0161899.1, Lj0g3v0161929.1, Lj0g3v0086469.1, Lj2g3v1242220.1, Lj5g3v2046150.1, Lj5g3v2046160.1, Lj4g3v2376120.1.

Name of this pathway: Phenylalanine metabolism - Lotus japonicus
KEGG pathway lja00360
Class: Metabolism > Amino acid metabolism
